# Glycerolipid metabolism - Neurospora crassa
KEGG pathway ncr00561
Organism: Neurospora crassa (Eukaryotes > Fungi > Ascomycetes > Sordariomycetes)
Derived from the reference map by orthology, which does not show that the pathway is active here.
Class: Metabolism > Lipid metabolism

Triacylglycerol biosynthesis (module M00089, complete in this genome):
1) sn-Glycerol 3-phosphate => 1-Acyl-sn-glycerol 3-phosphate. sn-Glycerol 3-phosphate + Acyl-CoA <=> 1-Acyl-sn-glycerol 3-phosphate + CoA (R00851, EC 2.3.1.15). Catalysed by glycerol-3-phosphate O-acyltransferase / dihydroxyacetone phosphate acyltransferase: NCU05985.
2) 1-Acyl-sn-glycerol 3-phosphate => Phosphatidate. Phosphatidate + CoA <=> 1-Acyl-sn-glycerol 3-phosphate + Acyl-CoA (R02241, EC 2.3.1.51). Catalysed by lysophosphatidate acyltransferase: NCU00168; lysophospholipid acyltransferase: NCU06194; TAG lipase / steryl ester hydrolase / phospholipase A2 / LPA acyltransferase: NCU09407; 1-acylglycerol-3-phosphate O-acyltransferase: NCU04580.
3) Phosphatidate => 1,2-Diacyl-sn-glycerol. Phosphatidate + H2O <=> 1,2-Diacyl-sn-glycerol + Orthophosphate (R02239, EC 3.1.3.4). Catalysed by phosphatidate phosphatase LPIN: NCU03137; diacylglycerol diphosphate phosphatase / phosphatidate phosphatase: NCU05941.
4) 1,2-Diacyl-sn-glycerol => Triacylglycerol. Triacylglycerol + CoA <=> 1,2-Diacyl-sn-glycerol + Acyl-CoA (R02251, EC 2.3.1.20). Catalysed by diacylglycerol O-acyltransferase 1: NCU00035.

Acylglycerol degradation (module M00098, complete in this genome):
1) Triacylglycerol => 1,2-Diacyl-sn-glycerol. Triacylglycerol + H2O <=> 1,2-Diacyl-sn-glycerol + Fatty acid (R02250, EC 3.1.1.3). Catalysed by triacylglycerol lipase: NCU03862; TAG lipase / steryl ester hydrolase / phospholipase A2 / LPA acyltransferase: NCU09407; TAG lipase / lysophosphatidylethanolamine acyltransferase: NCU03325; lipase ATG15: NCU06436.
2) 1,2-Diacyl-sn-glycerol => 1-Acylglycerol. 1,2-Diacyl-sn-glycerol + H2O <=> 1-Acylglycerol + Fatty acid (R02687, EC 3.1.1.3). Catalysed by triacylglycerol lipase: NCU03862; TAG lipase / steryl ester hydrolase / phospholipase A2 / LPA acyltransferase: NCU09407; TAG lipase / lysophosphatidylethanolamine acyltransferase: NCU03325; lipase ATG15: NCU06436.
3) 1-Acylglycerol => Glycerol. 1-Acylglycerol + H2O <=> Glycerol + Fatty acid (R01351, EC 3.1.1.23). Catalysed by acylglycerol lipase: NCU06700; acylglycerol lipase: NCU01302.

Further reactions:
  sn-Glycerol 3-phosphate => Glycerol. sn-Glycerol 3-phosphate + H2O <=> Glycerol + Orthophosphate (R00841, EC 3.1.3.21). Catalysed by glycerol-1-phosphatase: pdx-3 (NCU03068).
  Glycerol => sn-Glycerol 3-phosphate. ATP + Glycerol <=> ADP + sn-Glycerol 3-phosphate (R00847, EC 2.7.1.30). Catalysed by glycerol kinase: NCU06005.
  1-Acylglycerol => 1,2-Diacyl-sn-glycerol. Acyl-CoA + 1-Acylglycerol <=> CoA + 1,2-Diacyl-sn-glycerol (R03755, EC 2.3.1.22). Catalysed by 2-acylglycerol O-acyltransferase 2: NCU02665.
  1,2-Diacyl-sn-glycerol => Triacylglycerol. Phospholipid + 1,2-Diacyl-sn-glycerol <=> Lysophospholipid + Triacylglycerol (R05333, EC 2.3.1.158). Catalysed by phospholipid:diacylglycerol acyltransferase: NCU02416.
  1-Acylglycerol => 1,2-Diacyl-sn-glycerol. 2,3-Dehydroacyl-CoA + 1-Acylglycerol <=> CoA + 1,2-Diacyl-sn-glycerol (R03756, EC 2.3.1.22). Catalysed by 2-acylglycerol O-acyltransferase 2: NCU02665.
  Glycerone => Glycerone phosphate. ATP + Glycerone <=> ADP + Glycerone phosphate (R01011, EC 2.7.1.29). Catalysed by triose/dihydroxyacetone kinase / FAD-AMP lyase (cyclizing): dak-1 (NCU03779), NCU04400.
  D-Glyceraldehyde <=> D-Glycerate. D-Glyceraldehyde + NAD+ + H2O <=> D-Glycerate + NADH + H+ (R01752, EC 1.2.1.3). Catalysed by aldehyde dehydrogenase (NAD+): NCU00378, NCU03415, NCU07053.
  D-Glycerate => 3-Phospho-D-glycerate. ATP + D-Glycerate <=> ADP + 3-Phospho-D-glycerate (R01514, EC 2.7.1.31). Catalysed by D-glycerate 3-kinase: NCU08827.
  Glycerol <=> D-Glyceraldehyde. Glycerol + NADP+ <=> D-Glyceraldehyde + NADPH + H+ (R01041, EC 1.1.1.2). Catalysed by alcohol dehydrogenase (NADP+): NCU00260, NCU04823, NCU08402.

Modules complete in this genome:
  Acylglycerol degradation (M00098)
  Triacylglycerol biosynthesis (M00089)
